Lipoprotein biosynthesis (N-acyl transfer) in Acaryochloris marina MBIC11017

Class: Protein modification. Proteins placed by automatic annotation (unreviewed entries).

Member: apolipoprotein N-acyltransferase (EC 2.3.1.269). Genes: lnt (AM1_1789, B0CCC5)
  N-terminal S-1,2-diacyl-sn-glyceryl-L-cysteinyl-[lipoprotein] + a glycerophospholipid = N-acyl-S-1,2-diacyl-sn-glyceryl-L-cysteinyl-[lipoprotein] + a 2-acyl-sn-glycero-3-phospholipid + H(+) [RHEA:48228]
